Organism: Stenotrophomonas koreensis. Proteins placed by automatic annotation (unreviewed entries).

Sub-pathway: 5-phospho-alpha-D-ribose 1-diphosphate from D-ribose 5-phosphate (route I)
Step 1 of 1: ribose-phosphate diphosphokinase (EC 2.7.6.1). Genes: prs (ABB25_12755, A0A0R0BQ09)
  D-ribose 5-phosphate + ATP = 5-phospho-alpha-D-ribose 1-diphosphate + AMP + H(+) [RHEA:15609]

Pathway: 5-phospho-alpha-D-ribose 1-diphosphate biosynthesis (metabolic intermediate biosynthesis) in Stenotrophomonas koreensis.
